A KEGG organism pathway
Organism: Streptococcus oriscaviae (Prokaryotes > Bacteria > Bacilli > Streptococcus)
Genes are placed on KEGG's reference pathway by orthology. The organism may not use every step.

## Reactions
Acetyl-CoA <=> Acetoacetyl-CoA. 2 Acetyl-CoA <=> CoA + Acetoacetyl-CoA (R00238, EC 2.3.1.9). Catalysed by acetyl-CoA C-acetyltransferase: INT76_03220, INT76_03610.
Acetoacetyl-CoA + Acetyl-CoA => (S)-3-Hydroxy-3-methylglutaryl-CoA. (S)-3-Hydroxy-3-methylglutaryl-CoA + CoA <=> Acetyl-CoA + H2O + Acetoacetyl-CoA (R01978, EC 2.3.3.10). Catalysed by hydroxymethylglutaryl-CoA synthase: INT76_03615.
Acetoacetyl-CoA <=> Acetoacetate. Acetoacetyl-CoA + Acetate <=> Acetoacetate + Acetyl-CoA (R01359, EC 2.8.3.8). Catalysed by acetate CoA/acetoacetate CoA-transferase alpha subunit: INT76_03205; acetate CoA/acetoacetate CoA-transferase beta subunit: INT76_03200.
Pyruvate => Acetyl-CoA. Acetyl-CoA + Formate <=> CoA + Pyruvate (R00212, EC 2.3.1.54). Catalysed by formate C-acetyltransferase: pflB (INT76_08615).
Pyruvate => (S)-2-Acetolactate. (S)-2-Acetolactate + CO2 <=> 2 Pyruvate (R00226, EC 2.2.1.6). Catalysed by acetolactate synthase I/II/III large subunit: INT76_05475; acetolactate synthase I/III small subunit: ilvN (INT76_05470).
(S)-2-Acetolactate => (R)-Acetoin. (S)-2-Acetolactate <=> (R)-Acetoin + CO2 (R02948, EC 4.1.1.5). Catalysed by acetolactate decarboxylase: budA (INT76_02430).
Butanal => Butanoyl-CoA. Butanal + CoA + NAD+ <=> Butanoyl-CoA + NADH + H+ (R01172, EC 1.2.1.10). Catalysed by acetaldehyde dehydrogenase / alcohol dehydrogenase: adhE (INT76_09215).
Butanoyl-CoA <=> Butanoic acid. Butanoyl-CoA + Acetate <=> Butanoic acid + Acetyl-CoA (R01179, EC 2.8.3.8). Catalysed by acetate CoA/acetoacetate CoA-transferase alpha subunit: INT76_03205; acetate CoA/acetoacetate CoA-transferase beta subunit: INT76_03200.
Crotonoyl-CoA <=> (S)-3-Hydroxybutanoyl-CoA. (S)-3-Hydroxybutanoyl-CoA <=> Crotonoyl-CoA + H2O (R03026, EC 4.2.1.150). Catalysed by short-chain-enoyl-CoA hydratase: INT76_03210.
(S)-3-Hydroxybutanoyl-CoA <=> Acetoacetyl-CoA. (S)-3-Hydroxybutanoyl-CoA + NADP+ <=> Acetoacetyl-CoA + NADPH + H+ (R01976, EC 1.1.1.157). Catalysed by 3-hydroxybutyryl-CoA dehydrogenase: INT76_03225.
(R)-3-Hydroxybutanoyl-CoA <=> Crotonoyl-CoA. (R)-3-Hydroxybutanoyl-CoA <=> Crotonoyl-CoA + H2O (R03027, EC 4.2.1.55). Catalysed by 3-hydroxybutyryl-CoA dehydratase: INT76_03240.
(R)-3-Hydroxybutanoyl-CoA <=> Poly-beta-hydroxybutyrate. n (R)-3-Hydroxybutanoyl-CoA <=> Poly-beta-hydroxybutyrate + n CoA (R04254, EC 2.3.1.304). Catalysed by poly[(R)-3-hydroxyalkanoate] polymerase subunit PhaC: phaC (INT76_03250); poly[(R)-3-hydroxyalkanoate] polymerase subunit PhaE: INT76_03255.

## Compounds on the reference map, across all species
Pyruvate; Acetyl-CoA; L-Glutamate; 2-Oxoglutarate; Succinate; Succinyl-CoA; Fumarate; Methanol; Butanoyl-CoA; Acetoacetate; Acetone; Succinate semialdehyde; Butanoic acid; Acetoacetyl-CoA; 4-Aminobutanoate; (S)-3-Hydroxy-3-methylglutaryl-CoA; (R)-Malate; Diacetyl; (R)-Acetoin; Crotonoyl-CoA; 4-Hydroxybutanoic acid; (R)-3-Hydroxybutanoate; (S)-3-Hydroxybutanoyl-CoA; Maleic acid; Butanal; (S)-Acetoin; Propan-2-ol; Vinylacetyl-CoA; Glutaconyl-1-CoA; Butanoylphosphate; 2-Hydroxyglutarate; (R,R)-Butane-2,3-diol; (S,S)-Butane-2,3-diol; 2-Hydroxyglutaryl-CoA; (R)-3-Hydroxybutanoyl-CoA; (R)-3-((R)-3-Hydroxybutanoyloxy)butanoate; (S)-2-Acetolactate; 1-Butanol; Poly-beta-hydroxybutyrate; 3-Butynoate; 3-Butyn-1-al; 3-Butyn-1-ol; 4-Hydroxybutyryl-CoA; Methyl acetate; meso-2,3-Butanediol; Propane; Butane

Name of this pathway: Butanoate metabolism - Streptococcus oriscaviae
KEGG pathway sos00650
Class: Metabolism > Carbohydrate metabolism

## Related pathways
Glycolysis / Gluconeogenesis; Citrate cycle (TCA cycle); Alanine, aspartate and glutamate metabolism; Arginine and proline metabolism; Pyruvate metabolism; Vitamin B6 metabolism
